Organism: Oryza sativa Japonica Group
Source: MapMan bin assignment (MapMan store resource 541)

Genes assigned to this bin (4):
- LOC4329836 (uncharacterized LOC4329836)
- LOC9269768 (uncharacterized LOC9269768)
- LOC4351298 (uncharacterized LOC4351298)
- LOC4344259 (uncharacterized LOC4344259)

MapMan bin: Cellular respiration > oxidative phosphorylation > cytochrome c oxidase complex > plant-specific components > component Cox-X1
Identifier: 2.4.5.2.1
Parent bin: Cellular respiration > oxidative phosphorylation > cytochrome c oxidase complex > plant-specific components
